Sterol Biosynthesis in Borrelia burgdorferi B31
Subsystem of EMBL GEMs Borrelia burgdorferi B31, a genome-scale metabolic model of Borrelia burgdorferi B31. It holds 6 reactions and 2 genes.
The model file names no subsystems; reactions are grouped by the subsystem or pathway that their identifiers have in BiGG, VMH, KEGG or MetaCyc, so a group may be only a fragment of its pathway.

1. Mevalonate kinase  atp (MEVK1), EC 2.7.1.36
   ATP + R Mevalonate => ADP + H+ + R 5 Phosphomevalonate  (cytosol)
   Genes: NP_212822.1

2. Phosphomevalonate kinase (PMEVK), EC 2.7.4.2
   ATP + R 5 Phosphomevalonate => ADP + R 5 Diphosphomevalonate  (cytosol)

3. Diphosphomevalonate decarboxylase (DPMVD), EC 4.1.1.33
   ATP + R 5 Diphosphomevalonate => ADP + CO2 + Isopentenyl diphosphate + Phosphate  (cytosol)
   Genes: NP_212820.1

4. Mevalonate kinase  ctp (MEVK2), EC 2.7.1.36
   CTP + R Mevalonate => CDP + H+ + R 5 Phosphomevalonate  (cytosol)
   Genes: NP_212822.1

5. Mevalonate kinase  gtp (MEVK3), EC 2.7.1.36
   GTP + R Mevalonate => GDP + H+ + R 5 Phosphomevalonate  (cytosol)
   Genes: NP_212822.1

6. Mevalonate kinase  utp (MEVK4), EC 2.7.1.36
   UTP + R Mevalonate => H+ + UDP + R 5 Phosphomevalonate  (cytosol)
   Genes: NP_212822.1

Genes: NP_212820.1, NP_212822.1